# Androstenedione Metabolism (SMP0087364, PW088383)

Organism: Rattus norvegicus
Category: Metabolite Pathway / Metabolic
Propagated by homology from PW031290

## Description
Androstenedione is an endogenous weak androgen steroid hormone that is a precursor of testosterone and other androgens, as well as of estrogens like estrone . Its metabolism occurs primarily in the endoplasmic reticulum (membrane-associated enzymes are coloured dark green in the image). Conversion of androstenedione to testosterone requires the enzyme testosterone 17-beta-dehydrogenase 3. Conversion of androstenedione to estrone involves three successive reactions catalyzed by the enzyme aromatase (cytochrome P450 19A1). Androstenedione can also be converted into etiocholanolone glucuronide, androsterone glucuronide, and adrenosterone. The three-reaction subpathway to synthesize etiocholanolone glucuronide begins with the enzyme 3-oxo-5-beta-steroid 4-dehydrogenase catalyzing the conversion of androstenedione to etiocholanedione. This is followed by the conversion of etiocholanedione to etiocholanolone which is catalyzed by aldo-keto reductase family 1 member C4. Lastly, the large membrane-associated multimer UDP-glucuronosyltransferase 1-1 catalyzes the conversion of etiocholanolone to etiocholanolone glucuronide. The three-reaction subpathway to synthesize androsterone glucuronide begins with the conversion of androstenedione to androstanedione via 3-oxo-5-alpha-steroid 4-dehydrogenase 1. Anstrostanedione is then converted into androsterone via aldo-keto reductase family 1 member C4. The last reaction to form androsterone glucuronide is catalyzed by the large multimer UDP-glucuronosyltransferase 1-1. The two-reaction subpathway to synthesize adrenosterone begins in the mitochondrial inner membrane where androstenedione is first converted into 11beta-hydroxyandrost-4-ene-3,17-dione by the enzyme cytochrome P450 11B1. Following transport to the endoplasmic reticulum, 11beta-hydroxyandrost-4-ene-3,17-dione is converted into adrenosterone via corticosteroid 11-beta-dehydrogenase isozyme 1.

## Reactions and transport
1. NAD + Testosterone <=> Hydrogen Ion + NADH + Androstenedione; enzyme: Testosterone 17-beta-dehydrogenase 3 (Hsd17b3); EC 1.1.1.64; in Endoplasmic Reticulum
2. Androstenedione + NADPH + Hydrogen Ion => Androstanedione + NADP; enzyme: 3-oxo-5-alpha-steroid 4-dehydrogenase 1 (Srd5a1); in Endoplasmic Reticulum Membrane
3. Hydrogen Ion + NADH + Androstanedione => NAD + Androsterone; enzyme: 3-alpha-hydroxysteroid dehydrogenase (Akr1c9); EC 1.1.1.50; in Cytosol
4. Uridine diphosphate glucuronic acid + Androsterone => Androsterone glucuronide + Uridine 5'-diphosphate; enzyme: UDP-glucuronosyltransferase 1-1 (Hspa5, Erp29, Dnajb11, P4hb, Ugt1a1, Sdf2l1, Pdia4, Ppib, Pdia6); EC 2.4.1.17; in Endoplasmic Reticulum Membrane
5. 2 Hydrogen Ion + 2 Reduced adrenal ferredoxin + Oxygen + Androstenedione => Water + 11b-Hydroxyandrost-4-ene-3,17-dione + 2 Oxidized adrenal ferredoxin; enzyme: Cytochrome P450 11B3, mitochondrial (Cyp11b3); in Mitochondrial Inner Membrane
6. Transport: 11b-Hydroxyandrost-4-ene-3,17-dione [Mitochondrial Inner Membrane] => 11b-Hydroxyandrost-4-ene-3,17-dione [Endoplasmic Reticulum Membrane]
7. 11b-Hydroxyandrost-4-ene-3,17-dione + NADP => Adrenosterone + NADPH + Hydrogen Ion; enzyme: Corticosteroid 11-beta-dehydrogenase isozyme 1 (Hsd11b1); in Endoplasmic Reticulum Membrane
8. Androstenedione + Hydrogen Ion + NADPH => Etiocholanedione + NADP; enzyme: 3-oxo-5-beta-steroid 4-dehydrogenase (Akr1d1); in Cytosol
9. Hydrogen Ion + NADH + Etiocholanedione => NAD + Etiocholanolone; enzyme: 3-alpha-hydroxysteroid dehydrogenase (Akr1c9); EC 1.1.1.50; in Cytosol
10. Uridine diphosphate glucuronic acid + Etiocholanolone => Etiocholanolone glucuronide + Uridine 5'-diphosphate; enzyme: UDP-glucuronosyltransferase 1-1 (Hspa5, Erp29, Dnajb11, P4hb, Ugt1a1, Sdf2l1, Pdia4, Ppib, Pdia6); EC 2.4.1.17; in Endoplasmic Reticulum Membrane
11. Reduced flavoprotein + Oxygen + Androstenedione => Water + Oxidized flavoprotein + 19-Hydroxyandrost-4-ene-3,17-dione; enzyme: Aromatase (Cyp19a1); EC 1.14.14.14; in Endoplasmic Reticulum
12. Oxygen + 19-Hydroxyandrost-4-ene-3,17-dione + Reduced flavoprotein => 19-Oxoandrost-4-ene-3,17-dione + 2 Water + Oxidized flavoprotein; enzyme: Aromatase (Cyp19a1); EC 1.14.14.14; in Endoplasmic Reticulum Membrane
13. 19-Oxoandrost-4-ene-3,17-dione + Oxygen + Reduced flavoprotein => Water + Formic acid + Oxidized flavoprotein + Estrone; enzyme: Aromatase (Cyp19a1); EC 1.14.14.14; in Endoplasmic Reticulum Membrane

## Proteins
3-oxo-5-alpha-steroid 4-dehydrogenase 1 (Srd5a1, A0JPJ6); Endoplasmic reticulum chaperone BiP (Hspa5, P06761); Protein disulfide-isomerase (P4hb, P13700); Protein disulfide-isomerase A4 (Pdia4, Q6P7S5); Protein disulfide-isomerase A6 (Pdia6, Q641Y3); Peptidyl-prolyl cis-trans isomerase B (Ppib, O88541); RCG36668 (Sdf2l1, D4A9Y0); Aromatase (Cyp19a1, P22443); Testosterone 17-beta-dehydrogenase 3 (Hsd17b3, O54939); Reduced adrenal ferredoxin; Oxidized adrenal ferredoxin; Reduced flavoprotein; Oxidized flavoprotein; DnaJ homolog subfamily B member 11 (Dnajb11, Q6TUG0); Corticosteroid 11-beta-dehydrogenase isozyme 1 (Hsd11b1, Q6LDH6); Cytochrome P450 11B3, mitochondrial (Cyp11b3, P30100); 3-alpha-hydroxysteroid dehydrogenase (Akr1c9, Q6LDE7); UDP-glucuronosyltransferase 1-1 (Ugt1a1, Q64635); 3-oxo-5-beta-steroid 4-dehydrogenase (Akr1d1, P31210); Endoplasmic reticulum resident protein 29 (Erp29, Q5BKC2)

## Metabolites
11b-Hydroxyandrost-4-ene-3,17-dione; 19-Hydroxyandrost-4-ene-3,17-dione; 19-Oxoandrost-4-ene-3,17-dione; Adrenosterone; Androstanedione; Androstenedione; Androsterone; Androsterone glucuronide; Estrone; Etiocholanedione; Etiocholanolone; Etiocholanolone glucuronide; Formic acid; Hydrogen Ion; NAD; NADH; NADP; NADPH; Oxygen; Testosterone; Uridine 5'-diphosphate; Uridine diphosphate glucuronic acid; Water

## References
PMID 2476440, PMID 8597599, PMID 15489334, PMID 1840601, PMID 1714456, PMID 1922097, PMID 12475965, PMID 3087629, PMID 3468506, PMID 3840230, PMID 8251535, PMID 8477750, PMID 7876340, PMID 22673903, PMID 2194066